EMBL GEMs Streptomyces hokutonensis R1 NS 10: Purine and Pyrimidine Biosynthesis
Organism: Streptomyces hokutonensis R1 NS 10
21 reactions and 31 genes.
The model file names no subsystems; reactions are grouped by the subsystem or pathway that their identifiers have in BiGG, VMH, KEGG or MetaCyc, so a group may be only a fragment of its pathway.

1. Adenylosuccinate synthase, EC 6.3.4.4
   L-Aspartate + GTP + IMP → N6-(1,2-Dicarboxyethyl)-AMP + GDP + 2 H+ + Phosphate  (cytosol)
   Genes: WP_026178807.1

2. Adenylsuccinate lyase, EC 4.3.2.2
   N6-(1,2-Dicarboxyethyl)-AMP ⇌ AMP + Fumarate  (cytosol)
   Genes: WP_019070970.1

3. Adenylosuccinate lyase, EC 4.3.2.2
   (S)-2-[5-Amino-1-(5-phospho-D-ribosyl)imidazole-4-carboxamido]succinate ⇌ 5-Amino-1-(5-Phospho-D-ribosyl)imidazole-4-carboxamide + Fumarate  (cytosol)
   Genes: WP_019070970.1

4. Phosphoribosylaminoimidazolecarboxamide formyltransferase, EC 2.1.2.3
   10-Formyltetrahydrofolate + 5-Amino-1-(5-Phospho-D-ribosyl)imidazole-4-carboxamide ⇌ 5-Formamido-1-(5-phospho-D-ribosyl)imidazole-4-carboxamide + 5,6,7,8-Tetrahydrofolate  (cytosol)
   Genes: WP_019066816.1

5. IMP cyclohydrolase, EC 3.5.4.10
   H2O + IMP ⇌ 5-Formamido-1-(5-phospho-D-ribosyl)imidazole-4-carboxamide  (cytosol)
   Genes: WP_019066816.1

6. Phosphoribosylglycinamide formyltransferase, EC 2.1.2.2
   10-Formyltetrahydrofolate + N1-(5-Phospho-D-ribosyl)glycinamide ⇌ N2-Formyl-N1-(5-phospho-D-ribosyl)glycinamide + H+ + 5,6,7,8-Tetrahydrofolate  (cytosol)
   Genes: WP_019066815.1

7. Phosphoribosylformylglycinamidine synthase, EC 6.3.5.3
   ATP + N2-Formyl-N1-(5-phospho-D-ribosyl)glycinamide + L-Glutamine + H2O → ADP + 2-(Formamido)-N1-(5-phospho-D-ribosyl)acetamidine + L-Glutamate + H+ + Phosphate  (cytosol)
   Genes: WP_019073806.1 and WP_019073807.1

8. Phosphoribosylaminoimidazole synthase, EC 6.3.3.1
   ATP + 2-(Formamido)-N1-(5-phospho-D-ribosyl)acetamidine → ADP + 5-amino-1-(5-phospho-D-ribosyl)imidazole + 2 H+ + Phosphate  (cytosol)
   Genes: WP_019073811.1

9. Aspartate carbamoyltransferase, EC 2.1.3.2
   L-Aspartate + Carbamoyl phosphate → N-Carbamoyl-L-aspartate + H+ + Phosphate  (cytosol)
   Genes: WP_019066397.1

10. Dihydroorotase, EC 3.5.2.3
   (S)-Dihydroorotate + H2O ⇌ N-Carbamoyl-L-aspartate + H+  (cytosol)
   Genes: WP_019066398.1 or WP_019068520.1 or WP_019072795.1

11. CTP synthase (glutamine), EC 6.3.4.2
   ATP + L-Glutamine + H2O + UTP → ADP + CTP + L-Glutamate + 2 H+ + Phosphate  (cytosol)
   Genes: WP_019071449.1 or WP_019074932.1

12. Dihydoorotic acid dehydrogenase (quinone8)
   (S)-Dihydroorotate + Ubiquinone-8 → Orotate + Ubiquinol-8  (cytosol)
   Genes: WP_019066402.1

13. Orotate phosphoribosyltransferase, EC 2.4.2.10
   Orotidine 5'-phosphate + Diphosphate ⇌ Orotate + 5-Phospho-alpha-D-ribose 1-diphosphate  (cytosol)
   Genes: WP_019070382.1 or WP_019074201.1

14. Glutamine phosphoribosyldiphosphate amidotransferase, EC 2.4.2.14
   L-Glutamine + H2O + 5-Phospho-alpha-D-ribose 1-diphosphate → L-Glutamate + Diphosphate + 5-Phospho-beta-D-ribosylamine  (cytosol)
   Genes: WP_019067719.1 or WP_019073810.1

15. Phosphoribosylglycinamide synthase, EC 6.3.4.13
   ATP + Glycine + 5-Phospho-beta-D-ribosylamine ⇌ ADP + N1-(5-Phospho-D-ribosyl)glycinamide + H+ + Phosphate  (cytosol)
   Genes: WP_019073797.1

16. Dihydroorotic acid (menaquinone-8)
   (S)-Dihydroorotate + Menaquinone 8 → Menaquinol 8 + Orotate  (cytosol)
   Genes: WP_019066402.1

17. IMP dehydrogenase, EC 1.1.1.205
   H2O + IMP + NAD+ → H+ + NADH + Xanthosine 5'-phosphate  (cytosol)
   Genes: WP_019066763.1 or WP_019067604.1 or WP_019070706.1 or WP_019072577.1 or WP_019072581.1 or WP_019074667.1 or (WP_019066421.1 and WP_019066762.1 and WP_019066763.1)

18. GMP synthase, EC 6.3.5.2
   ATP + Ammonium + Xanthosine 5'-phosphate → AMP + GMP + 2 H+ + Diphosphate  (cytosol)
   Genes: WP_019071683.1

19. GMP synthase, EC 6.3.5.2
   ATP + L-Glutamine + H2O + Xanthosine 5'-phosphate → AMP + L-Glutamate + GMP + 2 H+ + Diphosphate  (cytosol)
   Genes: WP_019066783.1 or WP_019071683.1

20. Orotidine-5'-phosphate decarboxylase, EC 4.1.1.23
   H+ + Orotidine 5'-phosphate → CO2 + UMP  (cytosol)
   Genes: WP_086021940.1

21. Phosphoribosylaminoimidazolesuccinocarboxamide synthase, EC 6.3.2.6
   5-amino-1-(5-phospho-D-ribosyl)imidazole-4-carboxylate + L-Aspartate + ATP → (S)-2-[5-Amino-1-(5-phospho-D-ribosyl)imidazole-4-carboxamido]succinate + ADP + H+ + Phosphate  (cytosol)
   Genes: WP_019073800.1